Glucosinolate biosynthesis in Geobacillus kaustophilus (strain HTA426)
Subsystem of Path2Models BMID000000140432, a genome-scale metabolic model of Geobacillus kaustophilus (strain HTA426). It holds 4 reactions and 4 genes.
The model assigns no subsystems; reactions are grouped by the KEGG pathway of their KEGG reaction, so a group may be only a fragment of its pathway. Arrows are two-way because the pipeline did not curate directions.

1. L-methionine:2-oxo-acid aminotransferase (MNXR18258_i), EC 2.6.1.-, 2.6.1.88
   4-methylthio-2-oxobutanoate + an L-amino acid <=> a 2-oxocarboxylate + L-methionine zwitterion  (intracellular)
   Genes: MetaCyc_GJO7_3040_MONOMER

2. L-Valine:2-oxoglutarate aminotransferase (MNXR32586_i), EC 2.6.1.42, 2.6.1.6
   3-methyl-2-oxobutanoate + L-glutamate <=> L-valine zwitterion + 2-oxoglutarate  (intracellular)
   Genes: GK2662 or GK2381 or MetaCyc_GJO7_2757_MONOMER

3. L-Isoleucine:2-oxoglutarate aminotransferase (MNXR31743_i), EC 2.6.1.42, 2.6.1.67
   2-oxoglutarate + L-isoleucine zwitterion <=> (S)-3-methyl-2-oxovalerate + L-glutamate  (intracellular)
   Genes: GK2662 or GK2381 or MetaCyc_GJO7_2757_MONOMER

4. L-Leucine:2-oxoglutarate aminotransferase (MNXR31792_i), EC 2.6.1.42, 2.6.1.6, 2.6.1.67
   4-methyl-2-oxopentanoate + L-glutamate <=> L-leucine zwitterion + 2-oxoglutarate  (intracellular)
   Genes: GK2662 or GK2381 or MetaCyc_GJO7_2757_MONOMER